Arginine biosynthesis in Marixanthomonas SCSIO 43207

Genome GCF_019904255.1 (Bacteroidota); 6 of 12 orthologous groups present.

- ArgA, N-acetylglutamate synthase (COG1246; EC 2.3.1.1): INR76_RS08655 (WP_223107508.1, 151 aa), INR76_RS13885 (WP_223108551.1, 163 aa)
  L-glutamate + acetyl-CoA = N-acetyl-L-glutamate + CoA + H(+)
- ArgD, Acetylornithine aminotransferase (COG0160; EC 2.6.1.11): INR76_RS06305 (WP_223109809.1, 1001 aa)
  N(2)-acetyl-L-ornithine + 2-oxoglutarate = N-acetyl-L-glutamate 5-semialdehyde + L-glutamate
- ArgD, Acetylornithine aminotransferase (COG4992; EC 2.6.1.11;EC 2.6.1.17): INR76_RS10245 (WP_223107855.1, 414 aa), INR76_RS13325 (WP_223108445.1, 394 aa)
  N(2)-acetyl-L-ornithine + 2-oxoglutarate = N-acetyl-L-glutamate 5-semialdehyde + L-glutamate; N-succinyl-(2S,6S)-2,6-diaminopimelate + 2-oxoglutarate = (S)-2-succinylamino-6-oxoheptanedioate + L-glutamate
- ArgE, Acetylornithine deacetylase (COG0624; EC 3.5.1.16): INR76_RS06275 (WP_223109804.1, 462 aa)
  N(2)-acetyl-L-ornithine + H2O = L-ornithine + acetate
- CarA, Carbamoylphosphate synthase small subunit (COG0505; EC 6.3.5.5): INR76_RS07320 (WP_223107259.1, 373 aa)
  hydrogencarbonate + L-glutamine + 2 ATP + H2O = carbamoyl phosphate + L-glutamate + 2 ADP + phosphate + 2 H(+)
- CarB, Carbamoylphosphate synthase large subunit (COG0458; EC 6.3.5.5): INR76_RS09400 (WP_223107652.1, 950 aa)
  hydrogencarbonate + L-glutamine + 2 ATP + H2O = carbamoyl phosphate + L-glutamate + 2 ADP + phosphate + 2 H(+)
Not found in this genome: ArgJ (COG1364), ArgB (COG0548), ArgC (COG0002), ArgF (COG0078), ArgG (COG0137), ArgH (COG0165)
